Pathway: Oxidative phosphorylation - Spirosoma radiotolerans
KEGG pathway srd00190
Organism: Spirosoma radiotolerans (Prokaryotes > Bacteria > Bacteroidota > Spirosoma)
Genes are placed on KEGG's reference pathway by orthology. The organism may not use every step.
Only part of this genome's gene assignments is listed here.
Class: Metabolism > Energy metabolism

## Reactions
* Succinate + Quinone => Fumarate + Hydroquinone. Quinone + Succinate <=> Hydroquinone + Fumarate (R02164, EC 1.3.5.1). Catalysed by succinate dehydrogenase flavoprotein subunit: sdhA (SD10_00280); succinate dehydrogenase iron-sulfur subunit: SD10_00285, SD10_07665.
* Ubiquinone + NADH + H+ => Ubiquinol + NAD+. Ubiquinone + NADH + H+ + 4 H+ <=> Ubiquinol + NAD+ + 4 H+ (R11945, EC 7.1.1.2). Catalysed by NADH-quinone oxidoreductase subunit A: SD10_20075, SD10_28115; NADH-quinone oxidoreductase subunit B: SD10_20080, SD10_28110; NADH-quinone oxidoreductase subunit C: SD10_22830, SD10_28105; NADH-quinone oxidoreductase subunit D: SD10_25905, SD10_28100; NADH-quinone oxidoreductase subunit E: SD10_28095; NADH-quinone oxidoreductase subunit F: SD10_28090; NADH-quinone oxidoreductase subunit G: SD10_28085; NADH-quinone oxidoreductase subunit H: SD10_09650, SD10_28080; NADH-quinone oxidoreductase subunit I: SD10_28075; NADH-quinone oxidoreductase subunit J: SD10_28070; NADH-quinone oxidoreductase subunit K: SD10_23215; NADH-quinone oxidoreductase subunit L: SD10_00630, SD10_23210; NADH-quinone oxidoreductase subunit M: SD10_00635, SD10_23205; NADH-quinone oxidoreductase subunit N: SD10_03295, SD10_23200; NAD(P)H-quinone oxidoreductase subunit 4L: SD10_00620.

## Other genes on the map
* SD10_01325: cytochrome D ubiquinol oxidase subunit I [K00425; EC 7.1.1.7]
* SD10_01330: cytochrome D oxidase subunit I [K00426; EC 7.1.1.7]
* SD10_09340: hypothetical protein [K00937; EC 2.7.4.1]
* SD10_14345: hypothetical protein [K00937; EC 2.7.4.1]
* SD10_16905: polyphosphate kinase [K00937; EC 2.7.4.1]
* SD10_09790: inorganic pyrophosphatase [K01507; EC 3.6.1.1]
* SD10_03390: ATP F0F1 synthase subunit alpha [K02111; EC 7.1.2.2, 7.2.2.1]
* SD10_28005: ATP synthase subunit beta [K02112; EC 7.1.2.2, 7.2.2.1]
* SD10_27995: ATP synthase subunit epsilon [K02114]
* SD10_03395: ATP F0F1 synthase subunit gamma [K02115]
* SD10_25745: protoheme IX farnesyltransferase [K02257; EC 2.5.1.141]
* SD10_25750: cytochrome oxidase assembly protein [K02259; EC 1.17.99.9]
* SD10_07535: cytochrome C oxidase [K02274; EC 7.1.1.9]
* SD10_25755: cytochrome C oxidase [K02274; EC 7.1.1.9]
* SD10_25760: cytochrome C oxidase subunit II [K02275; EC 7.1.1.9]
* SD10_00475: cytochrome oxidase subunit III [K02276; EC 7.1.1.9]
* SD10_25735: cytochrome oxidase subunit III [K02276; EC 7.1.1.9]
* SD10_25740: cytochrome oxidase subunit III [K02276; EC 7.1.1.9]
* SD10_25730: membrane protein [K02277; EC 7.1.1.9]
* SD10_19470: NADH dehydrogenase [K03885; EC 1.6.5.9]
* SD10_25505: NADH dehydrogenase [K03885; EC 1.6.5.9]
* SD10_19270: HHIP-like protein 1 [K08738]
* SD10_23700: bifunctional cbb3-type cytochrome c oxidase subunit I/II [K15862; EC 7.1.1.9]

## Modules complete in this genome
* NADH:quinone oxidoreductase, prokaryotes (M00144)
* Cytochrome c oxidase, prokaryotes (M00155)
* F-type ATPase, prokaryotes and chloroplasts (M00157)
